Pyruvate fermentation to lactate in Alloyangia pacifica

Class: Fermentation. Proteins placed by automatic annotation (unreviewed entries).

Sub-pathway: (S)-lactate from pyruvate
Step 1 of 1: L-lactate dehydrogenase (EC 1.1.1.27). Genes: SAMN04488050_107303 (A0A1I6UB30)
  (S)-lactate + NAD(+) = pyruvate + NADH + H(+) [RHEA:23444]
